AGORA2 Paeniclostridium sordellii SSCC42239: Fatty acid synthesis
Organism: Paeniclostridium sordellii SSCC42239
82 reactions and 8 genes.
Reactions are grouped by the subsystem they have in other AGORA2 strains.

1. 3-oxoacyl-[acyl-carrier-protein] synthase (n-C10:0) (3OAS100), EC 2.3.1.41
   H+ + Malonyl-[acyl-carrier protein] + Octanoyl-ACP (n-C8:0ACP) => 3-Oxodecanoyl-[acyl-carrier protein] + acyl carrier protein + CO2  (cytoplasm)
   Genes: Paeniclostridium_sordellii_SSCC42239__.RAST.CDS.2293 and Paeniclostridium_sordellii_SSCC42239__.RAST.CDS.2298

2. 3-oxoacyl-[acyl-carrier-protein] reductase (n-C10:0) (3OAR100), EC 1.1.1.100
   3-Oxodecanoyl-[acyl-carrier protein] + H+ + NADPH <=> (R)-3-Hydroxydecanoyl-[acyl-carrier protein] + NADP+  (cytoplasm)
   Genes: Paeniclostridium_sordellii_SSCC42239__.RAST.CDS.1402 or Paeniclostridium_sordellii_SSCC42239__.RAST.CDS.2295 or Paeniclostridium_sordellii_SSCC42239__.RAST.CDS.369 or Paeniclostridium_sordellii_SSCC42239__.RAST.CDS.326 or Paeniclostridium_sordellii_SSCC42239__.RAST.CDS.175 or Paeniclostridium_sordellii_SSCC42239__.RAST.CDS.252

3. 10-methyl-undecanoyl-ACPmalonyl-[acyl-carrier-protein] C-acyltransferase (decarboxylating) (3OAS10M11), EC 2.3.1.41
   10-methyl-undecanoyl-ACP + H+ + Malonyl-[acyl-carrier protein] => 12-methyl-3-oxo-tridecanoyl-ACP + acyl carrier protein + CO2  (cytoplasm)
   Genes: Paeniclostridium_sordellii_SSCC42239__.RAST.CDS.2298 and Paeniclostridium_sordellii_SSCC42239__.RAST.CDS.2293

4. 12-methyl-3-oxo-tridecanoyl-ACPNADP+ oxidoreductase (3OAR12M13), EC 1.1.1.100
   12-methyl-3-oxo-tridecanoyl-ACP + H+ + NADPH <=> 12-methyl-3-hydroxy-tridecanoyl-ACP + NADP+  (cytoplasm)
   Genes: Paeniclostridium_sordellii_SSCC42239__.RAST.CDS.2295 or Paeniclostridium_sordellii_SSCC42239__.RAST.CDS.1402 or Paeniclostridium_sordellii_SSCC42239__.RAST.CDS.175 or Paeniclostridium_sordellii_SSCC42239__.RAST.CDS.252 or Paeniclostridium_sordellii_SSCC42239__.RAST.CDS.326 or Paeniclostridium_sordellii_SSCC42239__.RAST.CDS.369

5. 3-oxoacyl-[acyl-carrier-protein] synthase (n-C12:0) (3OAS120), EC 2.3.1.41
   Decanoyl-ACP (n-C10:0ACP) + H+ + Malonyl-[acyl-carrier protein] => 3-Oxododecanoyl-[acyl-carrier protein] + acyl carrier protein + CO2  (cytoplasm)
   Genes: Paeniclostridium_sordellii_SSCC42239__.RAST.CDS.2298 and Paeniclostridium_sordellii_SSCC42239__.RAST.CDS.2293

6. 3-oxoacyl-[acyl-carrier-protein] reductase (n-C12:0) (3OAR120), EC 1.1.1.100
   3-Oxododecanoyl-[acyl-carrier protein] + H+ + NADPH <=> (R)-3-Hydroxydodecanoyl-[acyl-carrier protein] + NADP+  (cytoplasm)
   Genes: Paeniclostridium_sordellii_SSCC42239__.RAST.CDS.1402 or Paeniclostridium_sordellii_SSCC42239__.RAST.CDS.2295 or Paeniclostridium_sordellii_SSCC42239__.RAST.CDS.326 or Paeniclostridium_sordellii_SSCC42239__.RAST.CDS.369 or Paeniclostridium_sordellii_SSCC42239__.RAST.CDS.252 or Paeniclostridium_sordellii_SSCC42239__.RAST.CDS.175

7. 12-methyl-tridecanoyl-ACPmalonyl-[acyl-carrier-protein] C-acyltransferase (decarboxylating) (3OAS12M13), EC 2.3.1.41
   12-methyl-tridecanoyl-ACP + H+ + Malonyl-[acyl-carrier protein] => 14-methyl-3-oxo-pentadecanoyl-ACP + acyl carrier protein + CO2  (cytoplasm)
   Genes: Paeniclostridium_sordellii_SSCC42239__.RAST.CDS.2298 and Paeniclostridium_sordellii_SSCC42239__.RAST.CDS.2293

8. 14-methyl-3-oxo-pentadecanoyl-ACPNADP+ oxidoreductase (3OAR14M15), EC 1.1.1.100
   14-methyl-3-oxo-pentadecanoyl-ACP + H+ + NADPH <=> 14-methyl-3-hydroxy-pentadecanoyl-ACP + NADP+  (cytoplasm)
   Genes: Paeniclostridium_sordellii_SSCC42239__.RAST.CDS.1402 or Paeniclostridium_sordellii_SSCC42239__.RAST.CDS.2295 or Paeniclostridium_sordellii_SSCC42239__.RAST.CDS.369 or Paeniclostridium_sordellii_SSCC42239__.RAST.CDS.326 or Paeniclostridium_sordellii_SSCC42239__.RAST.CDS.252 or Paeniclostridium_sordellii_SSCC42239__.RAST.CDS.175

9. 3-oxoacyl-[acyl-carrier-protein] synthase (n-C14:0) (3OAS140), EC 2.3.1.41
   Dodecanoyl-ACP (n-C12:0ACP) + H+ + Malonyl-[acyl-carrier protein] => 3-Oxotetradecanoyl-[acyl-carrier protein] + acyl carrier protein + CO2  (cytoplasm)
   Genes: Paeniclostridium_sordellii_SSCC42239__.RAST.CDS.2293 and Paeniclostridium_sordellii_SSCC42239__.RAST.CDS.2298

10. 3-oxoacyl-[acyl-carrier-protein] reductase (n-C14:0) (3OAR140), EC 1.1.1.100
   3-Oxotetradecanoyl-[acyl-carrier protein] + H+ + NADPH <=> (R)-3-Hydroxytetradecanoyl-[acyl-carrier protein] + NADP+  (cytoplasm)
   Genes: Paeniclostridium_sordellii_SSCC42239__.RAST.CDS.1402 or Paeniclostridium_sordellii_SSCC42239__.RAST.CDS.2295 or Paeniclostridium_sordellii_SSCC42239__.RAST.CDS.326 or Paeniclostridium_sordellii_SSCC42239__.RAST.CDS.369 or Paeniclostridium_sordellii_SSCC42239__.RAST.CDS.175 or Paeniclostridium_sordellii_SSCC42239__.RAST.CDS.252

11. 3-oxoacyl-[acyl-carrier-protein] synthase (n-C16:0) (3OAS160), EC 2.3.1.41
   H+ + Malonyl-[acyl-carrier protein] + Myristoyl-ACP (n-C14:0ACP) => 3-Oxohexadecanoyl-[acyl-carrier protein] + acyl carrier protein + CO2  (cytoplasm)
   Genes: Paeniclostridium_sordellii_SSCC42239__.RAST.CDS.2298 and Paeniclostridium_sordellii_SSCC42239__.RAST.CDS.2293

12. 3-oxoacyl-[acyl-carrier-protein] reductase (n-C16:0) (3OAR160), EC 1.1.1.100
   3-Oxohexadecanoyl-[acyl-carrier protein] + H+ + NADPH <=> R-3-hydroxypalmitoyl-[acyl-carrier protein] + NADP+  (cytoplasm)
   Genes: Paeniclostridium_sordellii_SSCC42239__.RAST.CDS.369 or Paeniclostridium_sordellii_SSCC42239__.RAST.CDS.326 or Paeniclostridium_sordellii_SSCC42239__.RAST.CDS.175 or Paeniclostridium_sordellii_SSCC42239__.RAST.CDS.252 or Paeniclostridium_sordellii_SSCC42239__.RAST.CDS.1402 or Paeniclostridium_sordellii_SSCC42239__.RAST.CDS.2295

13. 3-oxoacyl-[acyl-carrier-protein] synthase (n-C18:0) (3OAS180), EC 2.3.1.41
   H+ + Malonyl-[acyl-carrier protein] + Palmitoyl-ACP (n-C16:0ACP) => 3-Oxooctadecanoyl-[acyl-carrier protein] + acyl carrier protein + CO2  (cytoplasm)
   Genes: Paeniclostridium_sordellii_SSCC42239__.RAST.CDS.2298 and Paeniclostridium_sordellii_SSCC42239__.RAST.CDS.2293

14. 3-oxoacyl-[acyl-carrier-protein] reductase (n-C18:0) (3OAR180), EC 1.1.1.100
   3-Oxooctadecanoyl-[acyl-carrier protein] + H+ + NADPH <=> (R)-3-Hydroxyoctadecanoyl-[acyl-carrier protein] + NADP+  (cytoplasm)
   Genes: Paeniclostridium_sordellii_SSCC42239__.RAST.CDS.2295 or Paeniclostridium_sordellii_SSCC42239__.RAST.CDS.1402 or Paeniclostridium_sordellii_SSCC42239__.RAST.CDS.175 or Paeniclostridium_sordellii_SSCC42239__.RAST.CDS.252 or Paeniclostridium_sordellii_SSCC42239__.RAST.CDS.369 or Paeniclostridium_sordellii_SSCC42239__.RAST.CDS.326

15. 2-methylpropionyl-ACPmalonyl-[acyl-carrier-protein] C-acyltransferase (decarboxylating) (3OAS2M3), EC 2.3.1.41
   2-methylpropionyl-ACP,isobutyryl-ACP + H+ + Malonyl-[acyl-carrier protein] => 4-methyl-3-oxo-pentanoyl-ACP + acyl carrier protein + CO2  (cytoplasm)
   Genes: Paeniclostridium_sordellii_SSCC42239__.RAST.CDS.2298 and Paeniclostridium_sordellii_SSCC42239__.RAST.CDS.2293

16. 4-methyl-3-oxo-pentanoyl-ACPNADP+ oxidoreductase (3OAR4M5), EC 1.1.1.100
   4-methyl-3-oxo-pentanoyl-ACP + H+ + NADPH <=> 4-methyl-3-hydroxy-pentanoyl-ACP + NADP+  (cytoplasm)
   Genes: Paeniclostridium_sordellii_SSCC42239__.RAST.CDS.326 or Paeniclostridium_sordellii_SSCC42239__.RAST.CDS.369 or Paeniclostridium_sordellii_SSCC42239__.RAST.CDS.252 or Paeniclostridium_sordellii_SSCC42239__.RAST.CDS.175 or Paeniclostridium_sordellii_SSCC42239__.RAST.CDS.1402 or Paeniclostridium_sordellii_SSCC42239__.RAST.CDS.2295

17. 3-methylbutanoyl-ACPmalonyl-[acyl-carrier-protein] C-acyltransferase (decarboxylating) (3OAS3M4), EC 2.3.1.41
   3-methylbutanoyl-ACP,isovaleryl-ACP + H+ + Malonyl-[acyl-carrier protein] => 5-methyl-3-oxo-hexanoyl-ACP + acyl carrier protein + CO2  (cytoplasm)
   Genes: Paeniclostridium_sordellii_SSCC42239__.RAST.CDS.2298 and Paeniclostridium_sordellii_SSCC42239__.RAST.CDS.2293

18. 5-methyl-3-oxo-hexanoyl-ACPNADP+ oxidoreductase (3OAR5M6), EC 1.1.1.100
   5-methyl-3-oxo-hexanoyl-ACP + H+ + NADPH <=> 5-methyl-3-hydroxy-hexanoyl-ACP + NADP+  (cytoplasm)
   Genes: Paeniclostridium_sordellii_SSCC42239__.RAST.CDS.175 or Paeniclostridium_sordellii_SSCC42239__.RAST.CDS.252 or Paeniclostridium_sordellii_SSCC42239__.RAST.CDS.369 or Paeniclostridium_sordellii_SSCC42239__.RAST.CDS.326 or Paeniclostridium_sordellii_SSCC42239__.RAST.CDS.2295 or Paeniclostridium_sordellii_SSCC42239__.RAST.CDS.1402

19. 5-methyl-3-hydroxy-hexanoyl-ACP hydro-lyase (3HAD5M6), EC 4.2.1.59
   5-methyl-3-hydroxy-hexanoyl-ACP => 5-methyl-trans-hex-2-enoyl-ACP + H2O  (cytoplasm)

20. 5mthex2eACP[c][e]:nad[c]P+ oxidoreductase (A-specific) (EAR5M6), EC 1.3.1.10
   5-methyl-trans-hex-2-enoyl-ACP + H+ + NADPH => 5-methyl-hexanoyl-ACP + NADP+  (cytoplasm)

21. 5-methyl-hexanoyl-ACPmalonyl-[acyl-carrier-protein] C-acyltransferase (decarboxylating) (3OAS5M6), EC 2.3.1.41
   5-methyl-hexanoyl-ACP + H+ + Malonyl-[acyl-carrier protein] => 7-methyl-3-oxo-octanoyl-ACP + acyl carrier protein + CO2  (cytoplasm)
   Genes: Paeniclostridium_sordellii_SSCC42239__.RAST.CDS.2293 and Paeniclostridium_sordellii_SSCC42239__.RAST.CDS.2298

22. 7-methyl-3-oxo-octanoyl-ACPNADP+ oxidoreductase (3OAR7M8), EC 1.1.1.100
   7-methyl-3-oxo-octanoyl-ACP + H+ + NADPH <=> 7-methyl-3-hydroxy-octanoyl-ACP + NADP+  (cytoplasm)
   Genes: Paeniclostridium_sordellii_SSCC42239__.RAST.CDS.326 or Paeniclostridium_sordellii_SSCC42239__.RAST.CDS.369 or Paeniclostridium_sordellii_SSCC42239__.RAST.CDS.175 or Paeniclostridium_sordellii_SSCC42239__.RAST.CDS.252 or Paeniclostridium_sordellii_SSCC42239__.RAST.CDS.1402 or Paeniclostridium_sordellii_SSCC42239__.RAST.CDS.2295

23. 7-methyl-3-hydroxy-octanoyl-ACP hydro-lyase (3HAD7M8), EC 4.2.1.59
   7-methyl-3-hydroxy-octanoyl-ACP => 7-methyl-trans-oct-2-enoyl-ACP + H2O  (cytoplasm)

24. 7mtoct2eACP[c][e]:nad[c]P+ oxidoreductase (A-specific) (EAR7M8), EC 1.3.1.10
   7-methyl-trans-oct-2-enoyl-ACP + H+ + NADPH => 7-methyl-octanoyl-ACP + NADP+  (cytoplasm)

25. 7-methyl-octanoyl-ACPmalonyl-[acyl-carrier-protein] C-acyltransferase (decarboxylating) (3OAS7M8), EC 2.3.1.41
   7-methyl-octanoyl-ACP + H+ + Malonyl-[acyl-carrier protein] => 9-methyl-3-oxo-decanoyl-ACP + acyl carrier protein + CO2  (cytoplasm)
   Genes: Paeniclostridium_sordellii_SSCC42239__.RAST.CDS.2298 and Paeniclostridium_sordellii_SSCC42239__.RAST.CDS.2293

26. 9-methyl-3-oxo-decanoyl-ACPNADP+ oxidoreductase (3OAR9M10), EC 1.1.1.100
   9-methyl-3-oxo-decanoyl-ACP + H+ + NADPH <=> 9-methyl-3-hydroxy-decanoyl-ACP + NADP+  (cytoplasm)
   Genes: Paeniclostridium_sordellii_SSCC42239__.RAST.CDS.326 or Paeniclostridium_sordellii_SSCC42239__.RAST.CDS.369 or Paeniclostridium_sordellii_SSCC42239__.RAST.CDS.175 or Paeniclostridium_sordellii_SSCC42239__.RAST.CDS.252 or Paeniclostridium_sordellii_SSCC42239__.RAST.CDS.1402 or Paeniclostridium_sordellii_SSCC42239__.RAST.CDS.2295

27. 9-methyl-3-hydroxy-decanoyl-ACP hydro-lyase (3HAD9M10), EC 4.2.1.59
   9-methyl-3-hydroxy-decanoyl-ACP => 9-methyl-trans-dec-2-enoyl-ACP + H2O  (cytoplasm)

28. 9-methyl-trans-dec-2-enoyl-ACPNAD+ oxidoreductase (A-specific) (EAR9M10x), EC 1.3.1.9
   9-methyl-trans-dec-2-enoyl-ACP + H+ + NADH => 9-methyl-decanoyl-ACP + NAD+  (cytoplasm)

29. 9-methyl-decanoyl-ACPmalonyl-[acyl-carrier-protein] C-acyltransferase (decarboxylating) (3OAS9M10), EC 2.3.1.41
   9-methyl-decanoyl-ACP + H+ + Malonyl-[acyl-carrier protein] => 11-methyl-3-oxo-dodecanoyl-ACP + acyl carrier protein + CO2  (cytoplasm)
   Genes: Paeniclostridium_sordellii_SSCC42239__.RAST.CDS.2298 and Paeniclostridium_sordellii_SSCC42239__.RAST.CDS.2293

30. 11-methyl-3-oxo-dodecanoyl-ACPNADP+ oxidoreductase (3OAR11M12), EC 1.1.1.100
   11-methyl-3-oxo-dodecanoyl-ACP + H+ + NADPH <=> 11-methyl-3-hydroxy-dodecanoyl-ACP + NADP+  (cytoplasm)
   Genes: Paeniclostridium_sordellii_SSCC42239__.RAST.CDS.175 or Paeniclostridium_sordellii_SSCC42239__.RAST.CDS.252 or Paeniclostridium_sordellii_SSCC42239__.RAST.CDS.369 or Paeniclostridium_sordellii_SSCC42239__.RAST.CDS.326 or Paeniclostridium_sordellii_SSCC42239__.RAST.CDS.2295 or Paeniclostridium_sordellii_SSCC42239__.RAST.CDS.1402

31. 11-methyl-3-hydroxy-dodecanoyl-ACP hydro-lyase (3HAD11M12), EC 4.2.1.59
   11-methyl-3-hydroxy-dodecanoyl-ACP => 11-methyl-trans-dodec-2-enoyl-ACP + H2O  (cytoplasm)

32. 11-methyl-trans-dodec-2-enoyl-ACPNAD+ oxidoreductase (A-specific) (EAR11M12x), EC 1.3.1.9
   11-methyl-trans-dodec-2-enoyl-ACP + H+ + NADH => 11-methyl-dodecanoyl-ACP + NAD+  (cytoplasm)

33. 11-methyl-dodecanoyl-ACPmalonyl-[acyl-carrier-protein] C-acyltransferase (decarboxylating) (3OAS11M12), EC 2.3.1.41
   11-methyl-dodecanoyl-ACP + H+ + Malonyl-[acyl-carrier protein] => 13-methyl-3-oxo-tetra-decanoyl-ACP + acyl carrier protein + CO2  (cytoplasm)
   Genes: Paeniclostridium_sordellii_SSCC42239__.RAST.CDS.2298 and Paeniclostridium_sordellii_SSCC42239__.RAST.CDS.2293

34. 13-methyl-3-oxo-tetra-decanoyl-ACPNADP+ oxidoreductase (3OAR13M14), EC 1.1.1.100
   13-methyl-3-oxo-tetra-decanoyl-ACP + H+ + NADPH <=> 13-methyl-3-hydroxy-tetra-decanoyl-ACP + NADP+  (cytoplasm)
   Genes: Paeniclostridium_sordellii_SSCC42239__.RAST.CDS.369 or Paeniclostridium_sordellii_SSCC42239__.RAST.CDS.326 or Paeniclostridium_sordellii_SSCC42239__.RAST.CDS.252 or Paeniclostridium_sordellii_SSCC42239__.RAST.CDS.175 or Paeniclostridium_sordellii_SSCC42239__.RAST.CDS.1402 or Paeniclostridium_sordellii_SSCC42239__.RAST.CDS.2295

35. 13-methyl-3-hydroxy-tetra-decanoyl-ACP hydro-lyase (3HAD13M14), EC 4.2.1.59
   13-methyl-3-hydroxy-tetra-decanoyl-ACP => 13-methyl-trans-tetra-dec-2-enoyl-ACP + H2O  (cytoplasm)

36. 13-methyl-trans-tetra-dec-2-enoyl-ACPNAD+ oxidoreductase (A-specific) (EAR13M14x), EC 1.3.1.9
   13-methyl-trans-tetra-dec-2-enoyl-ACP + H+ + NADH => 13-methyl-tetra-decanoyl-ACP + NAD+  (cytoplasm)

37. 13-methyl-tetra-decanoyl-ACPmalonyl-[acyl-carrier-protein] C-acyltransferase (decarboxylating) (3OAS13M14), EC 2.3.1.41
   13-methyl-tetra-decanoyl-ACP + H+ + Malonyl-[acyl-carrier protein] => 15-methyl-3-oxo-hexa-decanoyl-ACP + acyl carrier protein + CO2  (cytoplasm)
   Genes: Paeniclostridium_sordellii_SSCC42239__.RAST.CDS.2293 and Paeniclostridium_sordellii_SSCC42239__.RAST.CDS.2298

38. 15-methyl-3-oxo-hexa-decanoyl-ACPNADP+ oxidoreductase (3OAR15M16), EC 1.1.1.100
   15-methyl-3-oxo-hexa-decanoyl-ACP + H+ + NADPH <=> 15-methyl-3-hydroxy-hexa-decanoyl-ACP + NADP+  (cytoplasm)
   Genes: Paeniclostridium_sordellii_SSCC42239__.RAST.CDS.2295 or Paeniclostridium_sordellii_SSCC42239__.RAST.CDS.1402 or Paeniclostridium_sordellii_SSCC42239__.RAST.CDS.175 or Paeniclostridium_sordellii_SSCC42239__.RAST.CDS.252 or Paeniclostridium_sordellii_SSCC42239__.RAST.CDS.326 or Paeniclostridium_sordellii_SSCC42239__.RAST.CDS.369

39. 15-methyl-3-hydroxy-hexa-decanoyl-ACP hydro-lyase (3HAD15M16), EC 4.2.1.59
   15-methyl-3-hydroxy-hexa-decanoyl-ACP => 15-methyl-trans-hexa-dec-2-enoyl-ACP + H2O  (cytoplasm)

40. 15mtpalm2eACP[c][e]:nad[c]P+ oxidoreductase (A-specific) (EAR15M16), EC 1.3.1.10
   15-methyl-trans-hexa-dec-2-enoyl-ACP + H+ + NADPH => 15-methyl-hexa-decanoyl-ACP + NADP+  (cytoplasm)

41. 4-methyl-3-oxo-hexanoyl-ACPmalonyl-[acyl-carrier-protein] C-acyltransferase (decarboxylating) (3OAS4M3O6), EC 2.3.1.41
   2-methylbutanoyl-ACP,2-methylbutyryl-ACP + H+ + Malonyl-[acyl-carrier protein] => 4-methyl-3-oxo-hexanoyl-ACP + acyl carrier protein + CO2  (cytoplasm)
   Genes: Paeniclostridium_sordellii_SSCC42239__.RAST.CDS.2293 and Paeniclostridium_sordellii_SSCC42239__.RAST.CDS.2298

42. 4-methyl-3-oxo-hexanoyl-ACPNADP+ oxidoreductase (3OAR4M6), EC 1.1.1.100
   4-methyl-3-oxo-hexanoyl-ACP + H+ + NADPH <=> 4-methyl-3-hydroxy-hexanoyl-ACP + NADP+  (cytoplasm)
   Genes: Paeniclostridium_sordellii_SSCC42239__.RAST.CDS.369 or Paeniclostridium_sordellii_SSCC42239__.RAST.CDS.326 or Paeniclostridium_sordellii_SSCC42239__.RAST.CDS.175 or Paeniclostridium_sordellii_SSCC42239__.RAST.CDS.252 or Paeniclostridium_sordellii_SSCC42239__.RAST.CDS.1402 or Paeniclostridium_sordellii_SSCC42239__.RAST.CDS.2295

43. 4-methyl-3-hydroxy-hexanoyl-ACP hydro-lyase (3HAD4M6), EC 4.2.1.59
   4-methyl-3-hydroxy-hexanoyl-ACP => 4-methyl-trans-hex-2-enoyl-ACP + H2O  (cytoplasm)

44. 4mthex2eACP[c][e]:nad[c]P+ oxidoreductase (A-specific) (EAR4M6), EC 1.3.1.10
   4-methyl-trans-hex-2-enoyl-ACP + H+ + NADPH => 4-methyl-hexanoyl-ACP + NADP+  (cytoplasm)

45. 4-methyl-hexanoyl-ACPmalonyl-[acyl-carrier-protein] C-acyltransferase (decarboxylating) (3OAS4M6), EC 2.3.1.41
   4-methyl-hexanoyl-ACP + H+ + Malonyl-[acyl-carrier protein] => 6-methyl-3-oxo-octanoyl-ACP + acyl carrier protein + CO2  (cytoplasm)
   Genes: Paeniclostridium_sordellii_SSCC42239__.RAST.CDS.2293 and Paeniclostridium_sordellii_SSCC42239__.RAST.CDS.2298

46. 6-methyl-3-oxo-octanoyl-ACPNADP+ oxidoreductase (3OAR6M8), EC 1.1.1.100
   6-methyl-3-oxo-octanoyl-ACP + H+ + NADPH <=> 6-methyl-3-hydroxy-octanoyl-ACP + NADP+  (cytoplasm)
   Genes: Paeniclostridium_sordellii_SSCC42239__.RAST.CDS.1402 or Paeniclostridium_sordellii_SSCC42239__.RAST.CDS.2295 or Paeniclostridium_sordellii_SSCC42239__.RAST.CDS.369 or Paeniclostridium_sordellii_SSCC42239__.RAST.CDS.326 or Paeniclostridium_sordellii_SSCC42239__.RAST.CDS.175 or Paeniclostridium_sordellii_SSCC42239__.RAST.CDS.252

47. 6-methyl-3-hydroxy-octanoyl-ACP hydro-lyase (3HAD6M8), EC 4.2.1.59
   6-methyl-3-hydroxy-octanoyl-ACP => 6-methyl-trans-oct-2-enoyl-ACP + H2O  (cytoplasm)

48. 6-methyl-trans-oct-2-enoyl-ACPNAD+ oxidoreductase (A-specific) (EAR6M8x), EC 1.3.1.9
   6-methyl-trans-oct-2-enoyl-ACP + H+ + NADH => 6-methyl-octanoyl-ACP + NAD+  (cytoplasm)

49. 6-methyl-octanoyl-ACPmalonyl-[acyl-carrier-protein] C-acyltransferase (decarboxylating) (3OAS6M8), EC 2.3.1.41
   6-methyl-octanoyl-ACP + H+ + Malonyl-[acyl-carrier protein] => 8-methyl-3-oxo-decanoyl-ACP + acyl carrier protein + CO2  (cytoplasm)
   Genes: Paeniclostridium_sordellii_SSCC42239__.RAST.CDS.2298 and Paeniclostridium_sordellii_SSCC42239__.RAST.CDS.2293

50. 8-methyl-3-oxo-decanoyl-ACPNADP+ oxidoreductase (3OAR8M10), EC 1.1.1.100
   8-methyl-3-oxo-decanoyl-ACP + H+ + NADPH <=> 8-methyl-3-hydroxy-decanoyl-ACP + NADP+  (cytoplasm)
   Genes: Paeniclostridium_sordellii_SSCC42239__.RAST.CDS.1402 or Paeniclostridium_sordellii_SSCC42239__.RAST.CDS.2295 or Paeniclostridium_sordellii_SSCC42239__.RAST.CDS.369 or Paeniclostridium_sordellii_SSCC42239__.RAST.CDS.326 or Paeniclostridium_sordellii_SSCC42239__.RAST.CDS.252 or Paeniclostridium_sordellii_SSCC42239__.RAST.CDS.175

51. 8-methyl-3-hydroxy-decanoyl-ACP hydro-lyase (3HAD8M10), EC 4.2.1.59
   8-methyl-3-hydroxy-decanoyl-ACP => 8-methyl-trans-dec-2-enoyl-ACP + H2O  (cytoplasm)

52. 8-methyl-trans-dec-2-enoyl-ACPNAD+ oxidoreductase (A-specific) (EAR8M10x), EC 1.3.1.9
   8-methyl-trans-dec-2-enoyl-ACP + H+ + NADH => 8-methyl-decanoyl-ACP + NAD+  (cytoplasm)

53. 8-methyl-decanoyl-ACPmalonyl-[acyl-carrier-protein] C-acyltransferase (decarboxylating) (3OAS8M10), EC 2.3.1.41
   8-methyl-decanoyl-ACP + H+ + Malonyl-[acyl-carrier protein] => 10-methyl-3-oxo-dodecanoyl-ACP + acyl carrier protein + CO2  (cytoplasm)
   Genes: Paeniclostridium_sordellii_SSCC42239__.RAST.CDS.2293 and Paeniclostridium_sordellii_SSCC42239__.RAST.CDS.2298

54. 10-methyl-3-oxo-dodecanoyl-ACPNADP+ oxidoreductase (3OAR10M12), EC 1.1.1.100
   10-methyl-3-oxo-dodecanoyl-ACP + H+ + NADPH <=> 10-methyl-3-hydroxy-dodecanoyl-ACP + NADP+  (cytoplasm)
   Genes: Paeniclostridium_sordellii_SSCC42239__.RAST.CDS.369 or Paeniclostridium_sordellii_SSCC42239__.RAST.CDS.326 or Paeniclostridium_sordellii_SSCC42239__.RAST.CDS.252 or Paeniclostridium_sordellii_SSCC42239__.RAST.CDS.175 or Paeniclostridium_sordellii_SSCC42239__.RAST.CDS.1402 or Paeniclostridium_sordellii_SSCC42239__.RAST.CDS.2295

55. 10-methyl-3-hydroxy-dodecanoyl-ACP hydro-lyase (3HAD10M12), EC 4.2.1.59
   10-methyl-3-hydroxy-dodecanoyl-ACP => 10-methyl-trans-dodec-2-enoyl-ACP + H2O  (cytoplasm)

56. 10mtddec2eACP[c][e]:nad[c]P+ oxidoreductase (A-specific) (EAR10M12), EC 1.3.1.10
   10-methyl-trans-dodec-2-enoyl-ACP + H+ + NADPH => 10-methyl-dodecanoyl-ACP + NADP+  (cytoplasm)

57. 10-methyl-dodecanoyl-ACPmalonyl-[acyl-carrier-protein] C-acyltransferase (decarboxylating) (3OAS10M12), EC 2.3.1.41
   10-methyl-dodecanoyl-ACP + H+ + Malonyl-[acyl-carrier protein] => 12-methyl-3-oxo-tetra-decanoyl-ACP + acyl carrier protein + CO2  (cytoplasm)
   Genes: Paeniclostridium_sordellii_SSCC42239__.RAST.CDS.2293 and Paeniclostridium_sordellii_SSCC42239__.RAST.CDS.2298

58. 12-methyl-3-oxo-tetra-decanoyl-ACPNADP+ oxidoreductase (3OAR12M14), EC 1.1.1.100
   12-methyl-3-oxo-tetra-decanoyl-ACP + H+ + NADPH <=> 12-methyl-3-hydroxy-tetra-decanoyl-ACP + NADP+  (cytoplasm)
   Genes: Paeniclostridium_sordellii_SSCC42239__.RAST.CDS.175 or Paeniclostridium_sordellii_SSCC42239__.RAST.CDS.252 or Paeniclostridium_sordellii_SSCC42239__.RAST.CDS.369 or Paeniclostridium_sordellii_SSCC42239__.RAST.CDS.326 or Paeniclostridium_sordellii_SSCC42239__.RAST.CDS.2295 or Paeniclostridium_sordellii_SSCC42239__.RAST.CDS.1402

59. 12-methyl-3-hydroxy-tetra-decanoyl-ACP hydro-lyase (3HAD12M14), EC 4.2.1.59
   12-methyl-3-hydroxy-tetra-decanoyl-ACP => 12-methyl-trans-tetra-dec-2-enoyl-ACP + H2O  (cytoplasm)

60. 12-methyl-trans-tetra-dec-2-enoyl-ACPNAD+ oxidoreductase (A-specific) (EAR12M14x), EC 1.3.1.9
   12-methyl-trans-tetra-dec-2-enoyl-ACP + H+ + NADH => 12-methyl-tetra-decanoyl-ACP + NAD+  (cytoplasm)

61. 12-methyl-tetra-decanoyl-ACPmalonyl-[acyl-carrier-protein] C-acyltransferase (decarboxylating) (3OAS12M14), EC 2.3.1.41
   12-methyl-tetra-decanoyl-ACP + H+ + Malonyl-[acyl-carrier protein] => 14-methyl-3-oxo-hexa-decanoyl-ACP + acyl carrier protein + CO2  (cytoplasm)
   Genes: Paeniclostridium_sordellii_SSCC42239__.RAST.CDS.2293 and Paeniclostridium_sordellii_SSCC42239__.RAST.CDS.2298

62. 14-methyl-3-oxo-hexa-decanoyl-ACPNADP+ oxidoreductase (3OAR14M16), EC 1.1.1.100
   14-methyl-3-oxo-hexa-decanoyl-ACP + H+ + NADPH <=> 14-methyl-3-hydroxy-hexa-decanoyl-ACP + NADP+  (cytoplasm)
   Genes: Paeniclostridium_sordellii_SSCC42239__.RAST.CDS.369 or Paeniclostridium_sordellii_SSCC42239__.RAST.CDS.326 or Paeniclostridium_sordellii_SSCC42239__.RAST.CDS.175 or Paeniclostridium_sordellii_SSCC42239__.RAST.CDS.252 or Paeniclostridium_sordellii_SSCC42239__.RAST.CDS.1402 or Paeniclostridium_sordellii_SSCC42239__.RAST.CDS.2295

63. 14-methyl-3-hydroxy-hexa-decanoyl-ACP hydro-lyase (3HAD14M16), EC 4.2.1.59
   14-methyl-3-hydroxy-hexa-decanoyl-ACP => 14-methyl-trans-hexa-dec-2-enoyl-ACP + H2O  (cytoplasm)

64. 14mtpalm2eACP[c][e]:nad[c]P+ oxidoreductase (A-specific) (EAR14M16), EC 1.3.1.10
   14-methyl-trans-hexa-dec-2-enoyl-ACP + H+ + NADPH => 14-methyl-hexa-decanoyl-ACP + NADP+  (cytoplasm)

65. 4-methyl-pentanoyl-ACPmalonyl-[acyl-carrier-protein] C-acyltransferase (decarboxylating) (3OAS4M5), EC 2.3.1.41
   4-methyl-pentanoyl-ACP + H+ + Malonyl-[acyl-carrier protein] => 6-methyl-3-oxo-heptanoyl-ACP + acyl carrier protein + CO2  (cytoplasm)
   Genes: Paeniclostridium_sordellii_SSCC42239__.RAST.CDS.2293 and Paeniclostridium_sordellii_SSCC42239__.RAST.CDS.2298

66. 6-methyl-3-oxo-heptanoyl-ACPNADP+ oxidoreductase (3OAR6M7), EC 1.1.1.100
   6-methyl-3-oxo-heptanoyl-ACP + H+ + NADPH <=> 6-methyl-3-hydroxy-heptanoyl-ACP + NADP+  (cytoplasm)
   Genes: Paeniclostridium_sordellii_SSCC42239__.RAST.CDS.2295 or Paeniclostridium_sordellii_SSCC42239__.RAST.CDS.1402 or Paeniclostridium_sordellii_SSCC42239__.RAST.CDS.175 or Paeniclostridium_sordellii_SSCC42239__.RAST.CDS.252 or Paeniclostridium_sordellii_SSCC42239__.RAST.CDS.369 or Paeniclostridium_sordellii_SSCC42239__.RAST.CDS.326

67. 3-oxoacyl-[acyl-carrier-protein] synthase (n-C6:0) (3OAS60), EC 2.3.1.41
   Butyryl-ACP (n-C4:0ACP) + H+ + Malonyl-[acyl-carrier protein] => 3-Oxohexanoyl-[acyl-carrier protein] + acyl carrier protein + CO2  (cytoplasm)
   Genes: Paeniclostridium_sordellii_SSCC42239__.RAST.CDS.2293 and Paeniclostridium_sordellii_SSCC42239__.RAST.CDS.2298

68. 3-oxoacyl-[acyl-carrier-protein] reductase (n-C6:0) (3OAR60), EC 1.1.1.100
   3-Oxohexanoyl-[acyl-carrier protein] + H+ + NADPH <=> (R)-3-Hydroxyhexanoyl-[acyl-carrier protein] + NADP+  (cytoplasm)
   Genes: Paeniclostridium_sordellii_SSCC42239__.RAST.CDS.252 or Paeniclostridium_sordellii_SSCC42239__.RAST.CDS.175 or Paeniclostridium_sordellii_SSCC42239__.RAST.CDS.326 or Paeniclostridium_sordellii_SSCC42239__.RAST.CDS.369 or Paeniclostridium_sordellii_SSCC42239__.RAST.CDS.2295 or Paeniclostridium_sordellii_SSCC42239__.RAST.CDS.1402

69. 6-methyl-heptanoyl-ACPmalonyl-[acyl-carrier-protein] C-acyltransferase (decarboxylating) (3OAS6M7), EC 2.3.1.41
   6-methyl-heptanoyl-ACP + H+ + Malonyl-[acyl-carrier protein] => 8-methyl-3-oxo-nonanoyl-ACP + acyl carrier protein + CO2  (cytoplasm)
   Genes: Paeniclostridium_sordellii_SSCC42239__.RAST.CDS.2298 and Paeniclostridium_sordellii_SSCC42239__.RAST.CDS.2293

70. 8-methyl-3-oxo-nonanoyl-ACPNADP+ oxidoreductase (3OAR8M9), EC 1.1.1.100
   8-methyl-3-oxo-nonanoyl-ACP + H+ + NADPH <=> 8-methyl-3-hydroxy-nonanoyl-ACP + NADP+  (cytoplasm)
   Genes: Paeniclostridium_sordellii_SSCC42239__.RAST.CDS.175 or Paeniclostridium_sordellii_SSCC42239__.RAST.CDS.252 or Paeniclostridium_sordellii_SSCC42239__.RAST.CDS.369 or Paeniclostridium_sordellii_SSCC42239__.RAST.CDS.326 or Paeniclostridium_sordellii_SSCC42239__.RAST.CDS.2295 or Paeniclostridium_sordellii_SSCC42239__.RAST.CDS.1402

71. 3-oxoacyl-[acyl-carrier-protein] synthase (n-C8:0) (3OAS80), EC 2.3.1.41
   H+ + Hexanoyl-ACP (n-C6:0ACP) + Malonyl-[acyl-carrier protein] => 3-Oxooctanoyl-[acyl-carrier protein] + acyl carrier protein + CO2  (cytoplasm)
   Genes: Paeniclostridium_sordellii_SSCC42239__.RAST.CDS.2293 and Paeniclostridium_sordellii_SSCC42239__.RAST.CDS.2298

72. 3-oxoacyl-[acyl-carrier-protein] reductase (n-C8:0) (3OAR80), EC 1.1.1.100
   3-Oxooctanoyl-[acyl-carrier protein] + H+ + NADPH <=> (R)-3-Hydroxyoctanoyl-[acyl-carrier protein] + NADP+  (cytoplasm)
   Genes: Paeniclostridium_sordellii_SSCC42239__.RAST.CDS.326 or Paeniclostridium_sordellii_SSCC42239__.RAST.CDS.369 or Paeniclostridium_sordellii_SSCC42239__.RAST.CDS.252 or Paeniclostridium_sordellii_SSCC42239__.RAST.CDS.175 or Paeniclostridium_sordellii_SSCC42239__.RAST.CDS.1402 or Paeniclostridium_sordellii_SSCC42239__.RAST.CDS.2295

73. 8-methyl-nonanoyl-ACPmalonyl-[acyl-carrier-protein] C-acyltransferase (decarboxylating) (3OAS8M9), EC 2.3.1.41
   8-methyl-nonanoyl-ACP + H+ + Malonyl-[acyl-carrier protein] => 10-methyl-3-oxo-undecanoyl-ACP + acyl carrier protein + CO2  (cytoplasm)
   Genes: Paeniclostridium_sordellii_SSCC42239__.RAST.CDS.2298 and Paeniclostridium_sordellii_SSCC42239__.RAST.CDS.2293

74. 10-methyl-3-oxo-undecanoyl-ACPNADP+ oxidoreductase (3OAR10M11), EC 1.1.1.100
   10-methyl-3-oxo-undecanoyl-ACP + H+ + NADPH <=> 10-methyl-3-hydroxy-undecanoyl-ACP + NADP+  (cytoplasm)
   Genes: Paeniclostridium_sordellii_SSCC42239__.RAST.CDS.2295 or Paeniclostridium_sordellii_SSCC42239__.RAST.CDS.1402 or Paeniclostridium_sordellii_SSCC42239__.RAST.CDS.252 or Paeniclostridium_sordellii_SSCC42239__.RAST.CDS.175 or Paeniclostridium_sordellii_SSCC42239__.RAST.CDS.369 or Paeniclostridium_sordellii_SSCC42239__.RAST.CDS.326

75. 3-hydroxyacyl-CoA ((R)-3-hydroxybutanoyl-CoA) (ECOAH1R), EC 4.2.1.55
   (R)-3-hydroxybutanoyl-CoA(4-) <=> crotonoyl-CoA(4-) + H2O  (cytoplasm)

76. 3-hydroxyacyl-CoA dehydratase (3-hydroxybutanoyl-CoA) (ECOAH1), EC 4.2.1.17
   (S)-3-hydroxybutanoyl-CoA(4-) <=> crotonoyl-CoA(4-) + H2O  (cytoplasm)

77. 2-Methylprop-2-enoyl-CoA (2-Methylbut-2-enoyl-CoA) (ECOAH9), EC 4.2.1.17
   2-methylcrotonoyl-CoA(4-) + H2O <=> (2S,3S)-3-hydroxy-2-methylbutanoyl-CoA(4-)  (cytoplasm)

78. 3-hydroxyacyl-CoA dehydrogenase (2-Methylacetoacetyl-CoA) (HACD9), EC 1.1.1.35
   (2S,3S)-3-hydroxy-2-methylbutanoyl-CoA(4-) + NAD+ <=> 2-methylacetoacetyl-CoA(4-) + H+ + NADH  (cytoplasm)

79. 3-hydroxyacyl-CoA dehydrogenase (acetoacetyl-CoA) (HACD1), EC 1.1.1.35
   Acetoacetyl-CoA + H+ + NADH <=> (S)-3-hydroxybutanoyl-CoA(4-) + NAD+  (cytoplasm)

80. beta-ketoacyl-ACP synthase (KAS14), EC 2.3.1.41
   Acetyl-ACP + H+ + Malonyl-[acyl-carrier protein] => acyl carrier protein + Acetoacetyl-ACP + CO2  (cytoplasm)
   Genes: Paeniclostridium_sordellii_SSCC42239__.RAST.CDS.2298 and Paeniclostridium_sordellii_SSCC42239__.RAST.CDS.2293

81. 3-oxoacyl-[acyl-carrier-protein] reductase (n-C4:0) (3OAR40), EC 1.1.1.100
   Acetoacetyl-ACP + H+ + NADPH <=> (3R)-3-Hydroxyacyl-[acyl-carrier protein] + NADP+  (cytoplasm)
   Genes: Paeniclostridium_sordellii_SSCC42239__.RAST.CDS.1402 or Paeniclostridium_sordellii_SSCC42239__.RAST.CDS.2295 or Paeniclostridium_sordellii_SSCC42239__.RAST.CDS.369 or Paeniclostridium_sordellii_SSCC42239__.RAST.CDS.326 or Paeniclostridium_sordellii_SSCC42239__.RAST.CDS.252 or Paeniclostridium_sordellii_SSCC42239__.RAST.CDS.175

82. Fatty acid biosynthesis (n-C18:0) (C180SN)
   Acetoacetyl-ACP + 23 H+ + 7 Malonyl-[acyl-carrier protein] + 16 NADPH => 7 acyl carrier protein + 7 CO2 + 8 H2O + 16 NADP+ + Octadecanoyl-ACP (n-C18:0ACP)  (cytoplasm)